A KEGG organism pathway
Organism: Oryza glaberrima (African rice) (Eukaryotes > Plants > Monocots > Grass family)
Genes are placed on KEGG's reference pathway by orthology. The organism may not use every step.
Only part of this genome's gene assignments is listed here.

## Genes
127755348: long chain base biosynthesis protein 2a [K00654; EC 2.3.1.50]
127756857: long chain base biosynthesis protein 2d [K00654; EC 2.3.1.50]
127756866: long chain base biosynthesis protein 2c [K00654; EC 2.3.1.50]
127759929: long chain base biosynthesis protein 2b [K00654; EC 2.3.1.50]
127763338: long chain base biosynthesis protein 1b [K00654; EC 2.3.1.50]
127768618: long chain base biosynthesis protein 1a isoform X1 [K00654; EC 2.3.1.50]
127785722: long chain base biosynthesis protein 1c [K00654; EC 2.3.1.50]
127784494: serine/threonine-protein phosphatase 2A 65 kDa regulatory subunit [K03456]
127753308: serine/threonine-protein phosphatase PP2A-4 catalytic subunit isoform X1 [K04382; EC 3.1.3.16]
127762282: serine/threonine-protein phosphatase PP2A-3 catalytic subunit [K04382; EC 3.1.3.16]
127766636: serine/threonine-protein phosphatase PP2A-4 catalytic subunit-like [K04382; EC 3.1.3.16]
127767252: serine/threonine-protein phosphatase PP2A-2 catalytic subunit [K04382; EC 3.1.3.16]
127776624: serine/threonine-protein phosphatase PP2A-1 catalytic subunit [K04382; EC 3.1.3.16]
127762776: 3-dehydrosphinganine reductase TSC10A-like [K04708; EC 1.1.1.102]
127752457: probable serine/threonine protein phosphatase 2A regulatory subunit B''delta [K11583]
127764820: serine/threonine protein phosphatase 2A regulatory subunit B''beta-like [K11583]
127773988: probable serine/threonine-protein phosphatase 2A regulatory subunit B'' subunit TON2 [K11583]
127760369: serine/threonine protein phosphatase 2A 57 kDa regulatory subunit B' kappa isoform-like [K11584]
127766561: serine/threonine protein phosphatase 2A 57 kDa regulatory subunit B' beta isoform-like [K11584]
127766906: serine/threonine protein phosphatase 2A 57 kDa regulatory subunit B' theta isoform-like [K11584]
127770332: serine/threonine protein phosphatase 2A 57 kDa regulatory subunit B' theta isoform-like [K11584]
127773863: serine/threonine protein phosphatase 2A 57 kDa regulatory subunit B' kappa isoform [K11584]
127774371: serine/threonine protein phosphatase 2A 57 kDa regulatory subunit B' kappa isoform-like [K11584]
127779544: serine/threonine protein phosphatase 2A 57 kDa regulatory subunit B' theta isoform-like [K11584]
127782238: serine/threonine protein phosphatase 2A 57 kDa regulatory subunit B' theta isoform-like [K11584]
127783896: serine/threonine protein phosphatase 2A 57 kDa regulatory subunit B' alpha isoform-like [K11584]
127754515: uncharacterized protein LOC127754515 isoform X1 [K17108; EC 3.2.1.45]
127779204: uncharacterized protein LOC127779204 isoform X1 [K17108; EC 3.2.1.45]
127782158: uncharacterized protein LOC127782158 [K17108; EC 3.2.1.45]
127786362: uncharacterized protein LOC127786362 [K17108; EC 3.2.1.45]

The pathway described above: Cornified envelope formation - Oryza glaberrima (African rice)
KEGG pathway ogl04382
Class: Organismal Systems > Development and regeneration
